Organism: Micrococcus luteus NCTC 2665. Proteins placed by automatic annotation (unreviewed entries).

Sub-pathway: AMP from adenine
Step 1 of 1: adenine phosphoribosyltransferase (EC 2.4.2.7). Genes: apt (Mlut_13880, C5CAI8)
  AMP + diphosphate = 5-phospho-alpha-D-ribose 1-diphosphate + adenine [RHEA:16609]

Pathway: AMP biosynthesis via salvage pathway (purine metabolism) in Micrococcus luteus NCTC 2665.
